DNA damage response > DNA repair polymerase activities > DNA polymerase eta (POLH)
Setaria viridis, MapMan bin assignment (PLAZA 5.0)

Identifier: 14.2.1
Parent bin: DNA damage response > DNA repair polymerase activities

Genes assigned to this bin (1):
- LOC117855180 (DNA polymerase eta)
